Adenosylcobalamin biosynthesis in Constantimarinum furrinae

Class: Cofactor biosynthesis. Proteins placed by automatic annotation (unreviewed entries).

Sub-pathway: adenosylcobalamin from cob(II)yrinate a,c-diamide
Step 2 of 7: corrinoid adenosyltransferase (EC 2.5.1.17). Genes: ALE3EI_0141 (A0A7G8PQW6)
  2 cob(II)alamin + reduced [electron-transfer flavoprotein] + 2 ATP = 2 adenosylcob(III)alamin + 2 triphosphate + oxidized [electron-transfer flavoprotein] + 3 H(+) [RHEA:28671]
  2 cob(II)yrinate a,c diamide + reduced [electron-transfer flavoprotein] + 2 ATP = 2 adenosylcob(III)yrinate a,c-diamide + 2 triphosphate + oxidized [electron-transfer flavoprotein] + 3 H(+) [RHEA:11528]
